streptomycin biosynthesis in Minicystis rosea
Subsystem of Minicystis-rosea (paromita98/RECONSTRUCTION-OF-GENOME-SCALE-METABOLIC-MODEL), a genome-scale metabolic model of Minicystis rosea. It holds 5 reactions and 2 genes.

1. alpha-D-Glucose 1-phosphate 1,6-phosphomutase, EC 5.4.2.2, 2.7.5.1
   Glucose-1-phosphate <=> D-glucose-6-phosphate  (cytosol)
   Genes: NZ_CP016211_1_10477522_10476173 or NZ_CP016211_1_7344717_7343209
   KEGG R08639; MetaNetX MNXR102548

2. D-Ribose 1,5-phosphomutase, EC 5.4.2.2, 2.7.5.1
   Ribose 1-phosphate <=> ribose-5-phosphate  (cytosol)
   Genes: NZ_CP016211_1_10477522_10476173 or NZ_CP016211_1_7344717_7343209
   MetaNetX MNXR106810

3. alpha-D-Hexose 1-phosphate 1,6-phosphomutase, EC 5.4.2.2, 2.7.5.1
   alpha-D-Hexose 1-phosphate <=> alpha-D-Hexose 6-phosphate  (cytosol)
   Genes: NZ_CP016211_1_10477522_10476173 or NZ_CP016211_1_7344717_7343209
   KEGG R03319; MetaNetX MNXR108091

4. alpha-D-glucose 1,6-phosphomutase, EC 5.4.2.2, 2.7.5.1
   Glucose-1-phosphate <=> beta-D-Glucose 6-phosphate  (cytosol)
   Genes: NZ_CP016211_1_10477522_10476173 or NZ_CP016211_1_7344717_7343209

5. D-Ribose 1,5-phosphomutase, EC 5.4.2.2, 2.7.5.1
   Ribose 1-phosphate <=> alpha-D-Ribose 5-phosphate  (cytosol)
   Genes: NZ_CP016211_1_10477522_10476173 or NZ_CP016211_1_7344717_7343209

Genes: NZ_CP016211_1_10477522_10476173, NZ_CP016211_1_7344717_7343209